Organism: Egibacter rhizosphaerae EGI 80759, genome GCF_004322855.1 (Actinomycetota); 10 of 12 orthologous groups of one pathway present.

- ModA, ABC-type molybdate transport system, periplasmic component (COG0725): ER308_RS17295 (WP_165492200.1, 288 aa)
- ModB, ABC-type molybdate transport system, permease component (COG4149): ER308_RS17290 (WP_205745697.1, 238 aa)
- MoaA, GTP 3',8-cyclase MoaA (COG2896; EC 4.1.99.22): ER308_RS20955 (WP_131156773.1, 338 aa)
  GTP + AH2 + S-adenosyl-L-methionine = (8S)-3',8-cyclo-7,8-dihydroguanosine 5'-triphosphate + 5'-deoxyadenosine + L-methionine + A + H(+)
- MoaC, Molybdenum cofactor biosynthesis enzyme MoaC (COG0315; EC 4.6.1.17): ER308_RS16930 (WP_131156084.1, 172 aa)
  (8S)-3',8-cyclo-7,8-dihydroguanosine 5'-triphosphate = cyclic pyranopterin phosphate + diphosphate
- MoaE, Molybdopterin synthase catalytic subunit MoaE (COG0314; EC 2.8.1.12): ER308_RS04630 (WP_165491820.1, 141 aa)
  2 [molybdopterin-synthase sulfur-carrier protein]-C-terminal-Gly-aminoethanethioate + cyclic pyranopterin phosphate + H2O = molybdopterin + 2 [molybdopterin-synthase sulfur-carrier protein]-C-terminal Gly-Gly + 2 H(+)
- MoaD, Molybdopterin synthase sulfur carrier subunit MoaD (COG1977; EC 2.8.1.12): ER308_RS03710 (WP_131153740.1, 93 aa), ER308_RS09675 (WP_131154794.1, 90 aa), ER308_RS12145 (WP_165492039.1, 94 aa), ER308_RS16365 (WP_131155986.1, 97 aa)
  2 [molybdopterin-synthase sulfur-carrier protein]-C-terminal-Gly-aminoethanethioate + cyclic pyranopterin phosphate + H2O = molybdopterin + 2 [molybdopterin-synthase sulfur-carrier protein]-C-terminal Gly-Gly + 2 H(+)
- MobA, Molybdopterin-guanine dinucleotide biosynthesis protein A (COG0746; EC 2.7.7.77): ER308_RS18540 (WP_131156361.1, 208 aa)
  Mo-molybdopterin + GTP + H(+) = Mo-molybdopterin guanine dinucleotide + diphosphate
- ThiF, Molybdopterin biosynthesis adenylyltransferase (COG0476; EC 2.7.7.80): ER308_RS16300 (WP_205745670.1, 943 aa), ER308_RS18810 (WP_240731858.1, 393 aa)
  [molybdopterin-synthase sulfur-carrier protein]-C-terminal Gly-Gly + ATP + H(+) = [molybdopterin-synthase sulfur-carrier protein]-C-terminal Gly-Gly-AMP + diphosphate
- MoeA, Molybdopterin Mo-transferase (COG0303; EC 2.10.1.1): ER308_RS16925 (WP_131156083.1, 410 aa)
  adenylyl-molybdopterin + molybdate = Mo-molybdopterin + AMP + H(+)
- MoaB, Molybdopterin adenylyltransferase MoaB/MogA (COG0521; EC 2.7.7.75): ER308_RS16935 (WP_131156085.1, 187 aa)
  molybdopterin + ATP + H(+) = adenylyl-molybdopterin + diphosphate
Not found in this genome: ModC (COG4148), MobB (COG1763)

Pathway or system: Molybdopterin biosynthesis.
